Phytohormone action > signalling peptides > NCRP (non-cysteine-rich-peptide) category > DVL/ROT-peptide activity > DVL/RTFL-precursor polypeptide
Secale cereale, MapMan bin assignment (PLAZA 5.0)

Identifier: 11.10.1.6.1
Parent bin: Phytohormone action > signalling peptides > NCRP (non-cysteine-rich-peptide) category > DVL/ROT-peptide activity

Genes assigned to this bin (12):
GWHGASIY000276 GWHGASIY001534 GWHGASIY003667 GWHGASIY004637 GWHGASIY004841 GWHGASIY004843 GWHGASIY013953 GWHGASIY016623 GWHGASIY024791 GWHGASIY025815 GWHGASIY035445 GWHGASIY038540
